Guanine degradation in Paucilactobacillus vaccinostercus DSM 20634

Class: Purine metabolism. Proteins placed by automatic annotation (unreviewed entries).

Sub-pathway: xanthine from guanine
Step 1 of 1: guanine deaminase (EC 3.5.4.3). Genes: FC26_GL000027 (A0A0R2A4B5)
  guanine + H2O + H(+) = xanthine + NH4(+) [RHEA:14665]
